Thiamine metabolism - Brucella ceti TE28753-12
KEGG pathway bcee00730
Organism: Brucella ceti TE28753-12 (Prokaryotes > Bacteria > Alphaproteobacteria > Brucella)
Genes are placed on KEGG's reference pathway by orthology. The organism may not use every step.
Class: Metabolism > Metabolism of cofactors and vitamins

Thiamine salvage pathway, HMP/HET => TMP (module M00899, partly present):
(1) 5-(2-Hydroxyethyl)-4-methylthiazole => 4-Methyl-5-(2-phosphooxyethyl)thiazole. Reaction R04448. No gene is listed for this step.
(2) New starting compound: 4-Amino-5-hydroxymethyl-2-methylpyrimidine => 4-Amino-2-methyl-5-(phosphooxymethyl)pyrimidine. ATP + 4-Amino-5-hydroxymethyl-2-methylpyrimidine <=> ADP + 4-Amino-2-methyl-5-(phosphooxymethyl)pyrimidine (R03471, EC 2.7.1.49). Catalysed by hydroxymethylpyrimidine/phosphomethylpyrimidine kinase: V568_101973.
(3) 4-Amino-2-methyl-5-(phosphooxymethyl)pyrimidine => 4-Amino-5-hydroxymethyl-2-methylpyrimidine diphosphate. ATP + 4-Amino-2-methyl-5-(phosphooxymethyl)pyrimidine <=> ADP + 4-Amino-5-hydroxymethyl-2-methylpyrimidine diphosphate (R04509, EC 2.7.4.7). Catalysed by hydroxymethylpyrimidine/phosphomethylpyrimidine kinase: V568_101973.
(4) 4-Amino-5-hydroxymethyl-2-methylpyrimidine diphosphate + 4-Methyl-5-(2-phosphooxyethyl)thiazole => Thiamin monophosphate. 4-Amino-5-hydroxymethyl-2-methylpyrimidine diphosphate + 4-Methyl-5-(2-phosphooxyethyl)thiazole <=> Diphosphate + Thiamin monophosphate (R03223, EC 2.5.1.3). Catalysed by thiamine-phosphate pyrophosphorylase: V568_100354, V568_101978.

Further reactions:
1-Deoxy-D-xylulose 5-phosphate + Iminoglycine + Thiocarboxy-[sulfur-carrier protein] => 2-[(2R,5Z)-2-Carboxy-4-methylthiazol-5(2H)-ylidene]ethyl phosphate. 1-Deoxy-D-xylulose 5-phosphate + Iminoglycine + Thiocarboxy-[sulfur-carrier protein] <=> 2-[(2R,5Z)-2-Carboxy-4-methylthiazol-5(2H)-ylidene]ethyl phosphate + Sulfur-carrier protein + 2 H2O (R10247, EC 2.8.1.10). Catalysed by thiazole synthase: V568_101977.
4-Amino-5-hydroxymethyl-2-methylpyrimidine diphosphate + 2-(2-Carboxy-4-methylthiazol-5-yl)ethyl phosphate => Thiamin monophosphate. 4-Amino-5-hydroxymethyl-2-methylpyrimidine diphosphate + 2-(2-Carboxy-4-methylthiazol-5-yl)ethyl phosphate <=> Thiamin monophosphate + Diphosphate + CO2 (R10712, EC 2.5.1.3). Catalysed by thiamine-phosphate pyrophosphorylase: V568_100354, V568_101978.
Thiamin monophosphate => Thiamine. Thiamin monophosphate + H2O <=> Thiamine + Orthophosphate (R02135, EC 3.1.3.1). Catalysed by alkaline phosphatase: V568_100880.
Thiamine => Thiamin diphosphate. ATP + Thiamine <=> AMP + Thiamin diphosphate (R00619, EC 2.7.6.2). Catalysed by thiamine pyrophosphokinase: V568_100308.
Thiamin diphosphate => Thiamin triphosphate. Thiamin diphosphate + ADP <=> Thiamin triphosphate + AMP (R11319, EC 2.7.4.3). Catalysed by adenylate kinase: V568_100869, V568_101400.
Thiamine => 4-Amino-5-hydroxymethyl-2-methylpyrimidine + 5-(2-Hydroxyethyl)-4-methylthiazole. Thiamine + H2O <=> 4-Amino-5-hydroxymethyl-2-methylpyrimidine + 5-(2-Hydroxyethyl)-4-methylthiazole + H+ (R02133, EC 3.5.99.2). Catalysed by thiaminase (transcriptional activator TenA): V568_101980.
4-Amino-5-aminomethyl-2-methylpyrimidine => 4-Amino-5-hydroxymethyl-2-methylpyrimidine. 4-Amino-5-aminomethyl-2-methylpyrimidine + H2O <=> 4-Amino-5-hydroxymethyl-2-methylpyrimidine + Ammonia (R09993, EC 3.5.99.2). Catalysed by thiaminase (transcriptional activator TenA): V568_101980.
D-Glyceraldehyde 3-phosphate + Pyruvate => 1-Deoxy-D-xylulose 5-phosphate. Pyruvate + D-Glyceraldehyde 3-phosphate <=> 1-Deoxy-D-xylulose 5-phosphate + CO2 (R05636, EC 2.2.1.7). Catalysed by 1-deoxy-D-xylulose-5-phosphate synthase: V568_101709.

Compounds on the reference map, across all species:
NAD+; Pyridoxal phosphate; Pyruvate; Glycine; Thiamin diphosphate; L-Tyrosine; L-Cysteine; D-Glyceraldehyde 3-phosphate; Thiamine; Thiamin monophosphate; 4-Amino-5-hydroxymethyl-2-methylpyrimidine; Thiamine acetic acid; Thiamin triphosphate; Aminoimidazole ribotide; 5-(2-Hydroxyethyl)-4-methylthiazole; 4-Methyl-5-(2-phosphooxyethyl)thiazole; 4-Amino-2-methyl-5-(phosphooxymethyl)pyrimidine; 4-Amino-5-hydroxymethyl-2-methylpyrimidine diphosphate; Thiamine aldehyde; 1-Deoxy-D-xylulose 5-phosphate; Iminoglycine; Sulfur-carrier protein; [Enzyme]-cysteine; [Enzyme]-S-sulfanylcysteine; Adenylyl-[sulfur-carrier protein]; Thiocarboxy-[sulfur-carrier protein]; N-Formyl-4-amino-5-aminomethyl-2-methylpyrimidine; 2-[(2R,5Z)-2-Carboxy-4-methylthiazol-5(2H)-ylidene]ethyl phosphate; 2-(2-Carboxy-4-methylthiazol-5-yl)ethyl phosphate; 4-Amino-5-aminomethyl-2-methylpyrimidine; ADP-5-ethyl-4-methylthiazole-2-carboxylate

Related pathways:
Glycolysis / Gluconeogenesis; Purine metabolism; Glycine, serine and threonine metabolism; Cysteine and methionine metabolism; Phenylalanine, tyrosine and tryptophan biosynthesis; Vitamin B6 metabolism
